# C.cajan_09673 targets

Organism: Cajanus cajan
Source: PlantRegMap
Method: promoter scan with the factor's binding motif, no further support

Genes with the motif in their promoter (394):
C.cajan_27256, C.cajan_21710, C.cajan_44125, C.cajan_05228, C.cajan_36656, C.cajan_40843, C.cajan_13947, C.cajan_33703, C.cajan_23136, C.cajan_08104, C.cajan_30770, C.cajan_12907, C.cajan_07228, C.cajan_40411, C.cajan_41079, C.cajan_22490, C.cajan_43097, C.cajan_04004, C.cajan_12349, C.cajan_43610, C.cajan_26265, C.cajan_10242, C.cajan_20475, C.cajan_29060, C.cajan_39419,
C.cajan_21693, C.cajan_31784, C.cajan_30068, C.cajan_43053, C.cajan_18113, C.cajan_01907, C.cajan_38455, C.cajan_34796, C.cajan_21175, C.cajan_19705, C.cajan_18401, C.cajan_44039, C.cajan_40608, C.cajan_10789, C.cajan_15662, C.cajan_42841, C.cajan_40764, C.cajan_15597, C.cajan_23317, C.cajan_44132, C.cajan_00046, C.cajan_20386, C.cajan_24021, C.cajan_07188, C.cajan_07642,
C.cajan_20484, C.cajan_01456, C.cajan_25540, C.cajan_31921, C.cajan_18685, C.cajan_20086, C.cajan_21979, C.cajan_22677, C.cajan_15460, C.cajan_48659, C.cajan_18954, C.cajan_03501, C.cajan_20821, C.cajan_10693, C.cajan_13940, C.cajan_32520, C.cajan_09524, C.cajan_23498, C.cajan_29145, C.cajan_27902, C.cajan_48331, C.cajan_47163, C.cajan_30392, C.cajan_27507, C.cajan_31917,
C.cajan_22383, C.cajan_12810, C.cajan_12390, C.cajan_26657, C.cajan_45560, C.cajan_28799, C.cajan_04452, C.cajan_07854, C.cajan_39724, C.cajan_32099, C.cajan_09495, C.cajan_11446, C.cajan_11033, C.cajan_01143, C.cajan_21694, C.cajan_38123, C.cajan_39481, C.cajan_06365, C.cajan_08457, C.cajan_19499, C.cajan_29912, C.cajan_22927, C.cajan_07055, C.cajan_20501, C.cajan_42396,
C.cajan_30551, C.cajan_39531, C.cajan_27231, C.cajan_00890, C.cajan_28215, C.cajan_08953, C.cajan_27312, C.cajan_12897, C.cajan_31102, C.cajan_07233, C.cajan_05447, C.cajan_21385, C.cajan_01761, C.cajan_01719, C.cajan_29472, C.cajan_18132, C.cajan_34007, C.cajan_28731, C.cajan_21723, C.cajan_41861, C.cajan_34003, C.cajan_16735, C.cajan_17910, C.cajan_15500, C.cajan_22889,
C.cajan_19047, C.cajan_44856, C.cajan_10902, C.cajan_26968, C.cajan_07416, C.cajan_31682, C.cajan_12944, C.cajan_37455, C.cajan_27601, C.cajan_39696, C.cajan_39338, C.cajan_46956, C.cajan_05644, C.cajan_06772, C.cajan_46983, C.cajan_06932, C.cajan_25513, C.cajan_36268, C.cajan_02698, C.cajan_07210, C.cajan_15891, C.cajan_27988, C.cajan_40488, C.cajan_05235, C.cajan_29273,
C.cajan_40819, C.cajan_38534, C.cajan_26405, C.cajan_07482, C.cajan_31696, C.cajan_19800, C.cajan_00327, C.cajan_13409, C.cajan_43406, C.cajan_44151, C.cajan_17189, C.cajan_46239, C.cajan_20900, C.cajan_24794, C.cajan_28326, C.cajan_37281, C.cajan_07534, C.cajan_21530, C.cajan_08643, C.cajan_22477, C.cajan_06790, C.cajan_18317, C.cajan_22886, C.cajan_10426, C.cajan_02579,
C.cajan_44402, C.cajan_05722, C.cajan_41905, C.cajan_28692, C.cajan_18911, C.cajan_05673, C.cajan_32280, C.cajan_29366, C.cajan_44399, C.cajan_37015, C.cajan_37991, C.cajan_09925, C.cajan_04680, C.cajan_46332, C.cajan_38843, C.cajan_34952, C.cajan_12301, C.cajan_42337, C.cajan_41978, C.cajan_31808, C.cajan_17074, C.cajan_07409, C.cajan_07710, C.cajan_27536, C.cajan_19819,
C.cajan_30415, C.cajan_05890, C.cajan_14307, C.cajan_47661, C.cajan_29413, C.cajan_37992, C.cajan_37346, C.cajan_00795, C.cajan_04315, C.cajan_13913, C.cajan_27794, C.cajan_31989, C.cajan_31607, C.cajan_23994, C.cajan_25548, C.cajan_04693, C.cajan_02118, C.cajan_13585, C.cajan_17050, C.cajan_38295, C.cajan_16574, C.cajan_30716, C.cajan_46132, C.cajan_46001, C.cajan_29974,
C.cajan_16465, C.cajan_33941, C.cajan_37478, C.cajan_31545, C.cajan_22278, C.cajan_18788, C.cajan_23146, C.cajan_29421, C.cajan_13402, C.cajan_10512, C.cajan_20335, C.cajan_32953, C.cajan_27585, C.cajan_40143, C.cajan_03946, C.cajan_20010, C.cajan_21403, C.cajan_39965, C.cajan_24338, C.cajan_33846, C.cajan_09494, C.cajan_06778, C.cajan_40738, C.cajan_41056, C.cajan_28617,
C.cajan_23256, C.cajan_28337, C.cajan_36650, C.cajan_21045, C.cajan_24111, C.cajan_10077, C.cajan_41778, C.cajan_07643, C.cajan_00885, C.cajan_18319, C.cajan_26099, C.cajan_38086, C.cajan_06072, C.cajan_28896, C.cajan_25725, C.cajan_18532, C.cajan_31544, C.cajan_13034, C.cajan_16059, C.cajan_32670, C.cajan_23811, C.cajan_41891, C.cajan_35156, C.cajan_22112, C.cajan_34658,
C.cajan_43673, C.cajan_20183, C.cajan_17674, C.cajan_08889, C.cajan_03376, C.cajan_25658, C.cajan_15198, C.cajan_34340, C.cajan_40351, C.cajan_08969, C.cajan_03088, C.cajan_11026, C.cajan_39129, C.cajan_25594, C.cajan_18836, C.cajan_01662, C.cajan_27532, C.cajan_27095, C.cajan_04464, C.cajan_17909, C.cajan_17887, C.cajan_23274, C.cajan_32666, C.cajan_43579, C.cajan_13411,
C.cajan_21364, C.cajan_20513, C.cajan_47462, C.cajan_30277, C.cajan_13107, C.cajan_30545, C.cajan_12589, C.cajan_32656, C.cajan_23104, C.cajan_36319, C.cajan_33537, C.cajan_18311, C.cajan_08486, C.cajan_21256, C.cajan_07790, C.cajan_07687, C.cajan_39687, C.cajan_28385, C.cajan_18758, C.cajan_40634, C.cajan_18306, C.cajan_36321, C.cajan_18719, C.cajan_23514, C.cajan_37337,
C.cajan_40338, C.cajan_04921, C.cajan_00888, C.cajan_18175, C.cajan_39868, C.cajan_14715, C.cajan_28709, C.cajan_43120, C.cajan_21452, C.cajan_22997, C.cajan_05123, C.cajan_02801, C.cajan_09600, C.cajan_00798, C.cajan_04764, C.cajan_16129, C.cajan_46999, C.cajan_45827, C.cajan_12846, C.cajan_16229, C.cajan_33237, C.cajan_38830, C.cajan_25016, C.cajan_44752, C.cajan_47152,
C.cajan_32769, C.cajan_04266, C.cajan_02026, C.cajan_40974, C.cajan_38321, C.cajan_07679, C.cajan_24447, C.cajan_39202, C.cajan_20851, C.cajan_21482, C.cajan_16240, C.cajan_22848, C.cajan_06050, C.cajan_22486, C.cajan_45316, C.cajan_11519, C.cajan_10700, C.cajan_23079, C.cajan_05058, C.cajan_47406, C.cajan_06697, C.cajan_25997, C.cajan_21918, C.cajan_02918, C.cajan_25341,
C.cajan_19368, C.cajan_17705, C.cajan_43671, C.cajan_45782, C.cajan_23930, C.cajan_29961, C.cajan_07840, C.cajan_25791, C.cajan_35047, C.cajan_14280, C.cajan_39970, C.cajan_05786, C.cajan_33590, C.cajan_17274, C.cajan_17711, C.cajan_26142, C.cajan_23877, C.cajan_02709, C.cajan_47951
